Cysteine and methionine metabolism - Yersinia ruckeri YRB
KEGG pathway yru00270
Organism: Yersinia ruckeri YRB (Prokaryotes > Bacteria > Enterobacteria > Yersinia)
Projected from a reference pathway through KEGG orthologs, so not all of it need apply to this organism.
Class: Metabolism > Amino acid metabolism

Cysteine and methionine are sulfur-containing amino acids. Cysteine is synthesized from serine through different pathways in different organism groups. In bacteria and plants, cysteine is converted from serine (via acetylserine) by transfer of hydrogen sulfide. In animals, methionine-derived homocysteine is used as sulfur source and its condensation product with serine (cystathionine) is converted to cysteine. Cysteine is metabolized to pyruvate in multiple routes. Methionine is an essential amino acid, which animals cannot synthesize. In bacteria and plants, methionine is synthesized from aspartate. S-Adenosylmethionine (SAM), synthesized from methionine and ATP, is a methyl group donor in many important transfer reactions including DNA methylation for regulation of gene expression. SAM may also be used to regenerate methionine in the methionine salvage pathway.

Methionine biosynthesis, aspartate => homoserine => methionine (module M00017, complete in this genome)
1) L-Aspartate => 4-Phospho-L-aspartate. ATP + L-Aspartate <=> ADP + 4-Phospho-L-aspartate (R00480, EC 2.7.2.4). Catalysed by aspartate kinase: BD65_1597; bifunctional aspartokinase / homoserine dehydrogenase 1: BD65_2492; bifunctional aspartokinase / homoserine dehydrogenase 2: BD65_1834.
2) 4-Phospho-L-aspartate => L-Aspartate 4-semialdehyde. L-Aspartate 4-semialdehyde + Orthophosphate + NADP+ <=> 4-Phospho-L-aspartate + NADPH + H+ (R02291, EC 1.2.1.11). Catalysed by aspartate-semialdehyde dehydrogenase: asd (BD65_2115).
3) L-Aspartate 4-semialdehyde <=> L-Homoserine. L-Homoserine + NAD+ <=> L-Aspartate 4-semialdehyde + NADH + H+ (R01773, EC 1.1.1.3). Catalysed by bifunctional aspartokinase / homoserine dehydrogenase 1: BD65_2492; bifunctional aspartokinase / homoserine dehydrogenase 2: BD65_1834. Alternatively: L-Homoserine + NADP+ <=> L-Aspartate 4-semialdehyde + NADPH + H+ (R01775, EC 1.1.1.3). Catalysed by bifunctional aspartokinase / homoserine dehydrogenase 1: BD65_2492; bifunctional aspartokinase / homoserine dehydrogenase 2: BD65_1834.
4) L-Homoserine <=> O-Succinyl-L-homoserine. Succinyl-CoA + L-Homoserine <=> CoA + O-Succinyl-L-homoserine (R01777, EC 2.3.1.46). Catalysed by homoserine O-succinyltransferase/O-acetyltransferase: metA (BD65_1625).
5) O-Succinyl-L-homoserine => L-Cystathionine. O-Succinyl-L-homoserine + L-Cysteine <=> L-Cystathionine + Succinate (R03260, EC 2.5.1.48). Catalysed by cystathionine gamma-synthase: metB (BD65_1835).
6) From the product of step 3: L-Homoserine => O-Phospho-L-homoserine. ATP + L-Homoserine <=> ADP + O-Phospho-L-homoserine (R01771, EC 2.7.1.39). Catalysed by homoserine kinase: thrB (BD65_2493).
7) O-Phospho-L-homoserine => L-Cystathionine. Reaction R13363. No gene is listed for this step.
8) L-Cystathionine => L-Homocysteine. L-Cystathionine + H2O <=> L-Homocysteine + Ammonia + Pyruvate (R01286, EC 4.4.1.13). Catalysed by cysteine-S-conjugate beta-lyase: metC (BD65_1369), metC (BD65_2098).
9) L-Homocysteine => L-Methionine. 5-Methyltetrahydrofolate + L-Homocysteine <=> Tetrahydrofolate + L-Methionine (R00946, EC 2.1.1.13). Catalysed by 5-methyltetrahydrofolate--homocysteine methyltransferase: metH (BD65_1620). Alternatively: 5-Methyltetrahydropteroyltri-L-glutamate + L-Homocysteine <=> Tetrahydropteroyltri-L-glutamate + L-Methionine (R04405, EC 2.1.1.14). Catalysed by 5-methyltetrahydropteroyltriglutamate--homocysteine methyltransferase: metE (BD65_1696).

Cysteine biosynthesis, serine => cysteine (module M00021, complete in this genome)
1) L-Serine <=> O-Acetyl-L-serine. L-Serine + Acetyl-CoA <=> O-Acetyl-L-serine + CoA (R00586, EC 2.3.1.30). Catalysed by serine O-acetyltransferase: cysE (BD65_1903).
2) O-Acetyl-L-serine + Hydrogen sulfide => L-Cysteine. O-Acetyl-L-serine + Hydrogen sulfide <=> L-Cysteine + Acetate (R00897, EC 2.5.1.47). Catalysed by cysteine synthase: BD65_2183, BD65_2842, cysK (BD65_945).

Cysteine biosynthesis, homocysteine + serine => cysteine (module M00338, complete in this genome)
1) L-Serine + L-Homocysteine => L-Cystathionine. L-Serine + L-Homocysteine <=> L-Cystathionine + H2O (R01290, EC 4.2.1.22). Catalysed by cystathionine beta-synthase: BD65_3185.
2) L-Cystathionine <=> L-Cysteine. L-Cystathionine + H2O <=> L-Cysteine + Ammonia + 2-Oxobutanoate (R01001, EC 4.4.1.1). Catalysed by cystathionine gamma-lyase: BD65_3184.

Cysteine biosynthesis, methionine => cysteine (module M00609, partly present)
1) L-Methionine => S-Adenosyl-L-methionine. Orthophosphate + Diphosphate + S-Adenosyl-L-methionine <=> ATP + L-Methionine + H2O (R00177, EC 2.5.1.6). Catalysed by S-adenosylmethionine synthetase: metK (BD65_1297).
2) S-Adenosyl-L-methionine => S-Adenosyl-L-homocysteine. Reaction R10404. No gene is listed for this step.
3) S-Adenosyl-L-homocysteine => S-Ribosyl-L-homocysteine. S-Adenosyl-L-homocysteine + H2O <=> S-Ribosyl-L-homocysteine + Adenine (R00194, EC 3.2.2.9). Catalysed by adenosylhomocysteine nucleosidase: mtnN (BD65_2612).
4) S-Ribosyl-L-homocysteine => L-Homocysteine. S-Ribosyl-L-homocysteine <=> (S)-4,5-Dihydroxypentane-2,3-dione + L-Homocysteine (R01291, EC 4.4.1.21). Catalysed by S-ribosylhomocysteine lyase: luxS (BD65_2720).
5) L-Homocysteine => L-Cystathionine. Reaction R10305. No gene is listed for this step.
6) L-Cystathionine <=> L-Cysteine. Reaction R01001 (BD65_3184), as in step 2 of module M00338.

Further reactions
  S-Adenosyl-L-methionine => S-Adenosylmethioninamine. S-Adenosyl-L-methionine + H+ <=> S-Adenosylmethioninamine + CO2 (R00178, EC 4.1.1.50). Catalysed by S-adenosylmethionine decarboxylase: speD (BD65_2587).
  S-Adenosylmethioninamine => 5'-Methylthioadenosine. S-Adenosylmethioninamine + Putrescine <=> 5'-Methylthioadenosine + Spermidine (R01920, EC 2.5.1.16). Catalysed by spermidine synthase: speE (BD65_2588).
  5'-Methylthioadenosine => 5-Methylthio-D-ribose. 5'-Methylthioadenosine + H2O <=> Adenine + 5-Methylthio-D-ribose (R01401, EC 3.2.2.9). Catalysed by adenosylhomocysteine nucleosidase: mtnN.
  5'-Methylthioadenosine => S-Methyl-5-thio-D-ribose 1-phosphate. 5'-Methylthioadenosine + Orthophosphate <=> Adenine + S-Methyl-5-thio-D-ribose 1-phosphate (R01402, EC 2.4.2.28). Catalysed by purine-nucleoside/S-methyl-5'-thioadenosine phosphorylase / adenosine deaminase: BD65_2737.
  4-Methylthio-2-oxobutanoic acid => L-Methionine. 4-Methylthio-2-oxobutanoic acid + L-Glutamate <=> L-Methionine + 2-Oxoglutarate (R07396, EC 2.6.1.57). Catalysed by aromatic-amino-acid transaminase: tyrB (BD65_1574).
  S-Adenosyl-L-methionine => N-Acyl-L-homoserine lactone + 5'-Methylthioadenosine. Acyl-[acyl-carrier protein] + S-Adenosyl-L-methionine <=> Acyl-carrier protein + 5'-Methylthioadenosine + N-Acyl-L-homoserine lactone (R08940, EC 2.3.1.184). Catalysed by acyl homoserine lactone synthase: esaI (BD65_91).
  L-Homoserine => O-Acetyl-L-homoserine. Acetyl-CoA + L-Homoserine <=> CoA + O-Acetyl-L-homoserine (R01776, EC 2.3.1.31). Catalysed by homoserine O-succinyltransferase/O-acetyltransferase: metA.
  O-Acetyl-L-homoserine => L-Homocysteine. O-Acetyl-L-homoserine + Thiosulfate + Thioredoxin + H+ <=> L-Homocysteine + Sulfite + Thioredoxin disulfide + Acetate (R02026). Catalysed by cystathionine gamma-synthase: metB.
  O-Acetyl-L-homoserine => L-Cystathionine. O-Acetyl-L-homoserine + L-Cysteine <=> L-Cystathionine + Acetate (R03217, EC 2.5.1.48). Catalysed by cystathionine gamma-synthase: metB.
  O-Succinyl-L-homoserine => 2-Oxobutanoate. O-Succinyl-L-homoserine + H2O <=> 2-Oxobutanoate + Succinate + Ammonia (R00999, EC 2.5.1.48). Catalysed by cystathionine gamma-synthase: metB.
  2-Oxobutanoate <=> (S)-2-Aminobutanoate. (S)-2-Aminobutanoate + 2-Oxoglutarate <=> 2-Oxobutanoate + L-Glutamate (R10991, EC 2.6.1.42). Catalysed by branched-chain amino acid aminotransferase: ilvE (BD65_1790).
  (S)-2-Aminobutanoate => gamma-L-Glutamyl-L-2-aminobutyrate. ATP + L-Glutamate + (S)-2-Aminobutanoate <=> ADP + Orthophosphate + gamma-L-Glutamyl-L-2-aminobutyrate (R10993, EC 6.3.2.2). Catalysed by glutamate---cysteine ligase: gshA (BD65_2719).
  gamma-L-Glutamyl-L-2-aminobutyrate => Ophthalmate. ATP + gamma-L-Glutamyl-L-2-aminobutyrate + Glycine <=> ADP + Orthophosphate + Ophthalmate (R10994, EC 6.3.2.3). Catalysed by glutathione synthase: gshB (BD65_1304).
  O-Succinyl-L-homoserine => L-Homocysteine. O-Succinyl-L-homoserine + Hydrogen sulfide <=> L-Homocysteine + Succinate (R01288, EC 2.5.1.48). Catalysed by cystathionine gamma-synthase: metB.
  L-Cysteine <=> Pyruvate. L-Cysteine + H2O <=> Hydrogen sulfide + Pyruvate + Ammonia (R00782, EC 4.4.1.1, 4.4.1.13). Catalysed by cystathionine gamma-lyase: BD65_3184; cysteine-S-conjugate beta-lyase: metC.
  3-Sulfino-L-alanine => 3-Sulfinylpyruvate. 3-Sulfino-L-alanine + 2-Oxoglutarate <=> 3-Sulfinylpyruvate + L-Glutamate (R02619, EC 2.6.1.1). Catalysed by aspartate aminotransferase: aspC (BD65_3264).
  Mercaptopyruvate => Pyruvate. Mercaptopyruvate + Thioredoxin <=> Hydrogen sulfide + Pyruvate + Thioredoxin disulfide (R03105, EC 2.8.1.2). Catalysed by thiosulfate/3-mercaptopyruvate sulfurtransferase: BD65_3107.
  L-Cysteine <=> Mercaptopyruvate. L-Cysteine + 2-Oxoglutarate <=> Mercaptopyruvate + Glutamate (R00896, EC 2.6.1.1). Catalysed by aspartate aminotransferase: aspC.
  L-Cysteate <=> 3-Sulfopyruvate. L-Cysteate + 2-Oxoglutarate <=> 3-Sulfopyruvate + L-Glutamate (R02433, EC 2.6.1.1). Catalysed by aspartate aminotransferase: aspC.
  D-Cysteine => Pyruvate. D-Cysteine + H2O <=> Hydrogen sulfide + Ammonia + Pyruvate (R01874, EC 4.4.1.15). Catalysed by D-cysteine desulfhydrase: dcyD (BD65_662).
  L-Cystine => Thiocysteine. L-Cystine + H2O <=> Pyruvate + Ammonia + Thiocysteine (R02408, EC 4.4.1.1, 4.4.1.13). Catalysed by cystathionine gamma-lyase: BD65_3184; cysteine-S-conjugate beta-lyase: metC.
  L-Serine => Dehydroalanine. L-Serine <=> Dehydroalanine + H2O (R00590, EC 4.3.1.17). Catalysed by L-serine dehydratase: BD65_3187, BD65_559.
  O-Phospho-L-serine <=> 3-Phosphonooxypyruvate. O-Phospho-L-serine + 2-Oxoglutarate <=> 3-Phosphonooxypyruvate + L-Glutamate (R04173, EC 2.6.1.52). Catalysed by phosphoserine aminotransferase: serC (BD65_3241).
  3-Phosphonooxypyruvate <=> 3-Phospho-D-glycerate. 3-Phospho-D-glycerate + NAD+ <=> 3-Phosphonooxypyruvate + NADH + H+ (R01513, EC 1.1.1.95). Catalysed by D-3-phosphoglycerate dehydrogenase / 2-oxoglutarate reductase: serA (BD65_1284).
  O-Phospho-L-serine => L-Cysteine. O-Phospho-L-serine + Hydrogen sulfide <=> L-Cysteine + Orthophosphate (R07274, EC 2.5.1.47). Catalysed by cysteine synthase: BD65_2183, BD65_2842, cysK.
  O-Acetyl-L-serine => S-Sulfo-L-cysteine. O-Acetyl-L-serine + Thiosulfate <=> S-Sulfo-L-cysteine + Acetate (R03132, EC 2.5.1.144). Catalysed by S-sulfo-L-cysteine synthase (O-acetyl-L-serine-dependent): cysM (BD65_949).
  L-Methionine S-oxide => L-Methionine. L-Methionine + Thioredoxin disulfide + H2O <=> L-Methionine S-oxide + Thioredoxin (R02025, EC 1.8.4.14). Catalysed by L-methionine (R)-S-oxide reductase: yebR (BD65_521).
  (2R)-3-Sulfolactate <=> 3-Sulfopyruvate. (2R)-3-Sulfolactate + NAD+ <=> 3-Sulfopyruvate + NADH + H+ (R07136, EC 1.1.1.37). Catalysed by malate dehydrogenase: mdh (BD65_2332).

Modules complete in this genome
  Cysteine biosynthesis, serine => cysteine (M00021)
  Cysteine biosynthesis, homocysteine + serine => cysteine (M00338)
  Methionine biosynthesis, aspartate => homoserine => methionine (M00017)
